# Sulfur metabolism - Mucilaginibacter robiniae
KEGG pathway mrob00920
Organism: Mucilaginibacter robiniae (Prokaryotes > Bacteria > Bacteroidota > Mucilaginibacter)
Projected from a reference pathway through KEGG orthologs, so not all of it need apply to this organism.
Class: Metabolism > Energy metabolism

Assimilatory sulfate reduction, sulfate => H2S (module M00176, partly present):
Step 1: Sulfate <=> Adenylyl sulfate. ATP + Sulfate <=> Diphosphate + Adenylyl sulfate (R00529, EC 2.7.7.4). Catalysed by sulfate adenylyltransferase subunit 1: HH214_13310; sulfate adenylyltransferase subunit 2: cysD (HH214_13315).
Step 2: Adenylyl sulfate => 3'-Phosphoadenylyl sulfate. Reaction R00509. No gene is listed for this step.
Step 3: 3'-Phosphoadenylyl sulfate => Sulfite. Thioredoxin + 3'-Phosphoadenylyl sulfate <=> Thioredoxin disulfide + Sulfite + Adenosine 3',5'-bisphosphate (R02021, EC 1.8.4.8). Catalysed by phosphoadenosine phosphosulfate reductase: HH214_13320.
Step 4: Sulfite <=> Hydrogen sulfide. Hydrogen sulfide + 6 Oxidized ferredoxin + 3 H2O <=> Sulfite + 6 Reduced ferredoxin + 6 H+ (R00859, EC 1.8.7.1). Catalysed by sulfite reductase (ferredoxin): HH214_13335.

Further reactions:
- O-Acetyl-L-serine + Hydrogen sulfide => L-Cysteine. O-Acetyl-L-serine + Hydrogen sulfide <=> L-Cysteine + Acetate (R00897, EC 2.5.1.47). Catalysed by cysteine synthase: HH214_10315.
- 3'-Phosphoadenylyl sulfate => Adenylyl sulfate. 3'-Phosphoadenylyl sulfate + H2O <=> Adenylyl sulfate + Orthophosphate (R00508, EC 3.1.3.7). Catalysed by bifunctional oligoribonuclease and PAP phosphatase NrnA: HH214_13405.
- O-Succinyl-L-homoserine + Hydrogen sulfide => Succinate + L-Homocysteine. O-Succinyl-L-homoserine + Hydrogen sulfide <=> L-Homocysteine + Succinate (R01288, EC 2.5.1.-). Catalysed by O-succinylhomoserine sulfhydrylase: HH214_19405.
- Thiosulfate => Sulfite. Thiosulfate + Cyanide ion <=> Sulfite + Thiocyanate (R01931, EC 2.8.1.1). Catalysed by thiosulfate/3-mercaptopyruvate sulfurtransferase: HH214_15000.
- L-Homoserine => O-Succinyl-L-homoserine. Succinyl-CoA + L-Homoserine <=> CoA + O-Succinyl-L-homoserine (R01777, EC 2.3.1.46). Catalysed by homoserine O-acetyltransferase/O-succinyltransferase: metX (HH214_19190).
- Dimethyl sulfone => Methanesulfonic acid. Dimethyl sulfone + 2 Reduced FMN + 2 Oxygen <=> Methanesulfonic acid + Formaldehyde + 2 FMN + 2 H2O (R10203, EC 1.14.14.35). Catalysed by dimethylsulfone monooxygenase: HH214_08435.
